Organism: Candidatus Bipolaricaulis anaerobius, genome GCF_900465355.1 (Other_Bacteria); 10 of 18 orthologous groups of one pathway present.

- Pgi, Glucose-6-phosphate isomerase (COG0166; EC 5.3.1.9): BARAN1_RS00305 (WP_122030366.1, 344 aa)
  alpha-D-glucose 6-phosphate = beta-D-fructose 6-phosphate
- PfkA, 6-phosphofructokinase, ATP- or PPi-dependent (COG0205; EC 2.7.1.11;EC 2.7.1.90): BARAN1_RS02825 (WP_122030802.1, 323 aa), BARAN1_RS04760 (WP_174202508.1, 359 aa)
  beta-D-fructose 6-phosphate + ATP = beta-D-fructose 1,6-bisphosphate + ADP + H(+); beta-D-fructose 6-phosphate + diphosphate = beta-D-fructose 1,6-bisphosphate + phosphate + H(+)
- RbsK, 6-phosphofructokinase, ribokinase family (COG0524; EC 2.7.1.11): BARAN1_RS00180 (WP_157959325.1, 323 aa), BARAN1_RS02340 (WP_157959391.1, 304 aa)
  beta-D-fructose 6-phosphate + ATP = beta-D-fructose 1,6-bisphosphate + ADP + H(+)
- Fba, Fructose bisphosphate aldolase, class II (COG0191; EC 4.1.2.13): BARAN1_RS04755 (WP_122031403.1, 332 aa)
  beta-D-fructose 1,6-bisphosphate = D-glyceraldehyde 3-phosphate + dihydroxyacetone phosphate
- TpiA, Triosephosphate isomerase (COG0149; EC 5.3.1.1): BARAN1_RS04220 (WP_122031186.1, 250 aa)
  D-glyceraldehyde 3-phosphate = dihydroxyacetone phosphate
- GapA, Glyceraldehyde-3-phosphate dehydrogenase (COG0057; EC 1.2.1.12): BARAN1_RS04685 (WP_122031368.1, 348 aa)
  D-glyceraldehyde 3-phosphate + phosphate + NAD(+) = (2R)-3-phospho-glyceroyl phosphate + NADH + H(+)
- Pgk, 3-phosphoglycerate kinase (COG0126; EC 2.7.2.3): BARAN1_RS00415 (WP_122031726.1, 393 aa)
  (2R)-3-phosphoglycerate + ATP = (2R)-3-phospho-glyceroyl phosphate + ADP
- ApgM, Phosphoglycerate mutase, BPG-independent, archaeal type (COG3635; EC 5.4.2.12): BARAN1_RS02420 (WP_231944288.1, 410 aa)
  (2R)-2-phosphoglycerate = (2R)-3-phosphoglycerate
- Eno, Enolase (COG0148; EC 4.2.1.11): BARAN1_RS03785 (WP_122031011.1, 418 aa)
  (2R)-2-phosphoglycerate = phosphoenolpyruvate + H2O
- PykF, Pyruvate kinase (COG0469; EC 2.7.1.40): BARAN1_RS00510 (WP_122030399.1, 459 aa)
  pyruvate + ATP = phosphoenolpyruvate + ADP + H(+)
Not found in this genome: Glk (COG0837), Hxk (COG5026), OxdD (COG2140), Pfk2 (COG4809), Fba1 (COG3588), FbaB (COG1830), GpmA (COG0588), GpmI (COG0696)

Pathway or system: Glycolysis.
